MapMan bin: 8 > 2 > 2 > 1 > 2
Species: Solanum tuberosum
Database: MapMan bin assignment (Mercator4 v7, UniTato)
Identifier: 8.2.2.1.2
Parent bin: 8 > 2 > 2 > 1

Genes assigned to this bin (1):
- Soltu.DM.05G026400
